One subsystem of EMBL GEMs Ornithinibacillus californiensis DSM 16628, a genome-scale metabolic model of Ornithinibacillus californiensis DSM 16628: 13 reactions and 9 genes.
The model file names no subsystems; reactions are grouped by the subsystem or pathway that their identifiers have in BiGG, VMH, KEGG or MetaCyc, so a group may be only a fragment of its pathway.

1. Homoserine O trans acetylase, EC 2.3.1.31
   Acetyl-CoA + L-Homoserine ⇌ Coenzyme A + O Acetyl L homoserine  (cytosol)
   Genes: WP_047983860.1 or WP_047983948.1

2. O acetylhomoserine  thiol  lyase, EC 2.5.1.49
   Hydrogen sulfide + O Acetyl L homoserine → Acetate + H+ + L-Homocysteine  (cytosol)
   Genes: WP_047983860.1

3. Homoserine O-succinyltransferase, EC 2.3.1.46
   L-Homoserine + Succinyl-CoA → Coenzyme A + O-Succinyl-L-homoserine  (cytosol)

4. O-succinylhomoserine lyase (L-cysteine), EC 2.5.1.48
   L-Cysteine + O-Succinyl-L-homoserine → L-Cystathionine + H+ + Succinate  (cytosol)
   Genes: WP_047983860.1

5. Cystathionine g lyase, EC 4.4.1.1
   L-Cystathionine + H2O → 2-Oxobutanoate + L-Cysteine + Ammonium  (cytosol)
   Genes: WP_047983947.1

6. Cystathionine b-lyase, EC 4.4.1.8
   L-Cystathionine + H2O → L-Homocysteine + Ammonium + Pyruvate  (cytosol)
   Genes: WP_047983664.1

7. O-succinylhomoserine lyase (H2S), EC 2.5.1.48
   Hydrogen sulfide + O-Succinyl-L-homoserine → H+ + L-Homocysteine + Succinate  (cytosol)
   Genes: WP_047983860.1

8. Methionine adenosyltransferase, EC 2.5.1.6
   ATP + H2O + L-Methionine → S-Adenosyl-L-methionine + Phosphate + Diphosphate  (cytosol)
   Genes: WP_047982896.1 or WP_047983641.1

9. Cytosine 5 methyltransferase, EC 2.1.1.37
   S-Adenosyl-L-methionine + Cytosine ⇌ S-Adenosyl-L-homocysteine + H+ + 5-Methylcytosine  (cytosol)
   Genes: WP_047985484.1

10. S-adenosylhomocysteine nucleosidase, EC 3.2.2.9
   S-Adenosyl-L-homocysteine + H2O → Adenine + S-Ribosyl-L-homocysteine  (cytosol)
   Genes: WP_047986363.1

11. S-ribosylhomocysteine cleavage enzyme, EC 4.4.1.21
   S-Ribosyl-L-homocysteine → 4,5-dihydroxy-2,3-pentanedione + L-Homocysteine  (cytosol)
   Genes: WP_047982883.1

12. 4,5-dihydroxy-2,3-pentanedione cyclization (spontaneous)
   4,5-dihydroxy-2,3-pentanedione → H2O + 4-hydroxy-5-methyl-3(2H)-furanone  (cytosol)
   Genes: none (spontaneous)

13. Methionine g lyase, EC 4.4.1.11
   H2O + L-Methionine → 2-Oxobutanoate + Ammonium + Methanethiol  (cytosol)
   Genes: WP_047983947.1

Genes: WP_047986363.1, WP_047983860.1, WP_047983947.1, WP_047983664.1, WP_047985484.1, WP_047983948.1, WP_047982896.1, WP_047983641.1, WP_047982883.1

Subsystem: Methionine Metabolism